A KEGG organism pathway
Organism: Girardinichthys multiradiatus (darkedged splitfin) (Eukaryotes > Animals > Fishes > other Teleostei)
The steps and any description are KEGG's general ones. This genome's genes are matched to them by orthology.

[Genes]
skp1 (124876349): S-phase kinase-associated protein 1 [K03094]
124866282: casein kinase II subunit beta [K03115]
csnk2b (124879777): casein kinase II subunit beta [K03115]
124855516: protein max-like isoform X1 [K04453]
max (124882029): protein max isoform X1 [K04453]
124862729: histone acetyltransferase p300-like isoform X1 [K04498; EC 2.3.1.48]
124862821: CREB-binding protein-like isoform X1 [K04498; EC 2.3.1.48]
124864197: histone acetyltransferase p300-like isoform X1 [K04498; EC 2.3.1.48]
124864572: CREB-binding protein-like [K04498; EC 2.3.1.48]
crebbpa (124867766): CREB-binding protein isoform X1 [K04498; EC 2.3.1.48]
ep300a (124875764): histone acetyltransferase p300 isoform X1 [K04498; EC 2.3.1.48]
tfdp1a (124871969): transcription factor Dp-1a [K04683]
124855974: probable histone deacetylase 1-B [K06067; EC 3.5.1.98]
hdac1 (124879547): histone deacetylase 1 [K06067; EC 3.5.1.98]
124882113: histone deacetylase 2 [K06067; EC 3.5.1.98]
124855193: ubiquitin-conjugating enzyme E2 D2-like isoform X1 [K06689; EC 2.3.2.23]
124859678: ubiquitin-conjugating enzyme E2 D4-like [K06689; EC 2.3.2.23]
124860292: ubiquitin-conjugating enzyme E2 2-like isoform X1 [K06689; EC 2.3.2.23]
ube2d2 (124860417): ubiquitin-conjugating enzyme E2 D2 [K06689; EC 2.3.2.23]
ube2d4 (124878100): ubiquitin-conjugating enzyme E2 D4 [K06689; EC 2.3.2.23]
bap1 (124856136): ubiquitin carboxyl-terminal hydrolase BAP1 [K08588; EC 3.4.19.12]
yy1a (124855555): transcription factor YY [K09201]
yy1b (124881699): transcription factor YY [K09201]
e2f6 (124881546): transcription factor E2F6 [K09390]
124881800: transcription factor E2F6 [K09390]
124863103: forkhead box protein K [K09404]
124864468: forkhead box protein K [K09404]
foxk1 (124869044): forkhead box protein K [K09404]
foxk2a (124875141): forkhead box protein K [K09404]
ogt.1 (124860053): UDP-N-acetylglucosamine--peptide N-acetylglucosaminyltransferase 110 kDa subunit isoform X1 [K09667; EC 2.4.1.255]
kdm2ab (124859998): lysine-specific demethylase 2A [K10276; EC 1.14.11.27]
kdm2aa (124868248): lysine (K)-specific demethylase 2Aa [K10276; EC 1.14.11.27]
kdm2bb (124872752): lysine-specific demethylase 2B isoform X1 [K10276; EC 1.14.11.27]
kdm2ba (124878386): lysine (K)-specific demethylase 2Ba isoform X1 [K10276; EC 1.14.11.27]
rnf2 (124870392): E3 ubiquitin-protein ligase RING2 [K10695; EC 2.3.2.27]
124879744: E3 ubiquitin-protein ligase RING2-A-like isoform X1 [K10695; EC 2.3.2.27]
124867108: histone-binding protein RBBP7-like [K10752]
ezh2 (124858145): histone-lysine N-methyltransferase EZH2 [K11430; EC 2.1.1.356]
nptxrb (124867788): chromobox protein 6 [K11453]
cbx6a (124868133): chromobox protein 6 [K11453]
phc1 (124865995): polyhomeotic-like protein 1 [K11456]
124879020: polyhomeotic-like protein 1 [K11456]
phc2b (124856757): polyhomeotic-like protein 2 [K11457]
phc2a (124861564): polyhomeotic-like protein 2 [K11457]
124858132: polyhomeotic-like protein 3 [K11458]
bmi1a (124858512): polycomb group RING finger protein 4 [K11459]
124868797: polycomb group RING finger protein 2 [K11460]
124865758: polycomb protein SCMH1 [K11461]
eed (124861269): polycomb protein EED [K11462]
124868486: polycomb protein suz12-B-like isoform X1 [K11463]
scml2 (124867415): sex comb on midleg-like protein 2 [K11465]
124874447: sex comb on midleg-like protein 2 [K11465]
phf1 (124865694): PHD finger protein 1 [K11467]
124878193: YY1-associated factor 2 [K11468]
yaf2 (124883045): YY1-associated factor 2 [K11468]
rybpb (124857135): RING1 and YY1-binding protein [K11469]
pcgf6 (124858966): polycomb group RING finger protein 6 [K11470]
asxl2 (124855509): additional sex combs-like protein [K11471]
asxl1 (124867385): additional sex combs-like protein [K11471]
jarid2b (124879959): protein Jumonji [K11478]
aurkb (124860967): aurora kinase B [K11479; EC 2.7.11.1]
mtf2 (124870397): metal regulatory transcription factor 2 [K11485]
phf19 (124877302): PHD finger protein 19 [K11486]
pcgf1 (124859865): polycomb group RING finger protein 1 [K11487]
124860582: polycomb group RING finger protein 3 [K11488]
124858917: polycomb group RING finger protein 5 [K11489]
cbx3b (124865823): chromobox protein homolog 3b [K11586]
cbx3a (124879480): chromobox protein homolog 3a [K11586]
124862810: ubiquitin carboxyl-terminal hydrolase 7-like isoform X1 [K11838; EC 3.4.19.12]
124864650: ubiquitin carboxyl-terminal hydrolase 7 isoform X1 [K11838; EC 3.4.19.12]
usp45 (124865582): ubiquitin carboxyl-terminal hydrolase 45 isoform X1 [K11844; EC 3.4.19.12]
usp16 (124883945): ubiquitin carboxyl-terminal hydrolase 16 [K11844; EC 3.4.19.12]
tex10 (124865404): pre-rRNA-processing protein IPI1 [K14827]
wdr5 (124872089): COMPASS component SWD3 [K14963]
hcfc1a (124856696): host cell factor 1 [K14966]
hcfc1b (124874288): host cell factor 1 [K14966]
124863422: histone-lysine N-methyltransferase EZH1-like [K17451; EC 2.1.1.356]
124864203: histone-lysine N-methyltransferase EZH1-like isoform X1 [K17451; EC 2.1.1.356]
auts2a (124876091): autism susceptibility gene 2 protein [K23214]
bcor (124871417): bcl-6 corepressor [K23215]
124861664: methyl-CpG-binding domain protein 5 [K23219]
mgaa (124855372): MAX gene-associated protein [K23399]
magl (124881695): MAX gene-associated protein [K23399]
bcorl1 (124859903): BCL-6 corepressor-like protein 1 [K26199]
fbrs (124874796): fibrosin-1 [K26253]
fbrsl1 (124877543): fibrosin-1-like protein [K26254]
lcor (124868038): ligand-dependent corepressor [K26260]
sfmbt1 (124857465): scm-like with four MBT domains protein [K26269]
sfmbt2 (124883024): scm-like with four MBT domains protein [K26269]
mbd6 (124872714): methyl-CpG-binding domain protein 6 [K26585]

Name of this pathway: Polycomb repressive complex - Girardinichthys multiradiatus (darkedged splitfin)
KEGG pathway gmu03083
Class: Genetic Information Processing > Chromosome
